Organism: Cyprinodon variegatus. Proteins placed by automatic annotation (unreviewed entries).

Member: alkylglycerone-phosphate synthase (EC 2.5.1.26). Genes: ENSCVAG00000002813.1 (A0A3Q2CAF2)
  a long chain fatty alcohol + a 1-acylglycerone 3-phosphate = a 1-O-alkylglycerone 3-phosphate + a long-chain fatty acid + H(+) [RHEA:36171]
Member: alkylglycerone-phosphate synthase (EC 2.5.1.26). Genes: ENSCVAG00000002813.1 (A0A3Q2DNR7)
  a long chain fatty alcohol + a 1-acylglycerone 3-phosphate = a 1-O-alkylglycerone 3-phosphate + a long-chain fatty acid + H(+) [RHEA:36171]
  1-hexadecanoylglycerone 3-phosphate + hexadecan-1-ol = 1-O-hexadecylglycerone 3-phosphate + hexadecanoate + H(+) [RHEA:40659]
  1-hexadecanoylglycerone 3-phosphate + a long-chain fatty acid = a 1-acylglycerone 3-phosphate + hexadecanoate [RHEA:40727]

Pathway: ether lipid biosynthesis (glycerolipid metabolism) in Cyprinodon variegatus.
